# Aminobenzoate degradation - Antarcticirhabdus aurantiaca
KEGG pathway jav00627
Organism: Antarcticirhabdus aurantiaca (Prokaryotes > Bacteria > Alphaproteobacteria > Antarcticirhabdus)
The steps and any description are KEGG's general ones. This genome's genes are matched to them by orthology.
Class: Metabolism > Xenobiotics biodegradation and metabolism

Reactions:
  Anthranilate => Anthraniloyl-CoA. ATP + Anthranilate + CoA <=> AMP + Diphosphate + Anthraniloyl-CoA (R00982, EC 6.2.1.32). Catalysed by 2-aminobenzoate-CoA ligase: OXU80_24245.
  Anthraniloyl-CoA => 2-Amino-5-oxocyclohex-1-enecarbonyl-CoA. Anthraniloyl-CoA + Oxygen + 2 NADH + 2 H+ <=> 2-Amino-5-oxocyclohex-1-enecarbonyl-CoA + H2O + 2 NAD+ (R03998, EC 1.14.13.40). Catalysed by anthraniloyl-CoA monooxygenase: OXU80_25520.
  Anthraniloyl-CoA => 2-Amino-5-oxocyclohex-1-enecarbonyl-CoA. Anthraniloyl-CoA + Oxygen + 2 NADPH + 2 H+ <=> 2-Amino-5-oxocyclohex-1-enecarbonyl-CoA + H2O + 2 NADP+ (R03999, EC 1.14.13.40). Catalysed by anthraniloyl-CoA monooxygenase: OXU80_25520.
  Crotonoyl-CoA => (S)-3-Hydroxybutanoyl-CoA. (S)-3-Hydroxybutanoyl-CoA <=> Crotonoyl-CoA + H2O (R03026, EC 4.2.1.17). Catalysed by enoyl-CoA hydratase: OXU80_15585.
